# Protein biosynthesis > ribosome biogenesis > large ribosomal subunit (LSU) > LSU processome > 60S ribosomal subunit cytoplasmic maturation > maturation factor (OLI2)

Organism: Cenchrus purpureus
Source: MapMan bin assignment (PLAZA 5.0)

Genes assigned to this bin (3):
- GWHGAORA060564
- GWHGAORA060531
- GWHGAORA025091

Identifier: 17.1.2.2.3.6
Parent bin: Protein biosynthesis > ribosome biogenesis > large ribosomal subunit (LSU) > LSU processome > 60S ribosomal subunit cytoplasmic maturation
